L-proline biosynthesis in Paraliobacillus ryukyuensis

Class: Amino-acid biosynthesis. Proteins placed by automatic annotation (unreviewed entries).

Sub-pathway: L-glutamate 5-semialdehyde from L-glutamate
Step 1 of 2: glutamate 5-kinase (EC 2.7.2.11). Genes: proB (DES48_101398, A0A366EI27)
  L-glutamate + ATP = L-glutamyl 5-phosphate + ADP [RHEA:14877]
Step 2 of 2: glutamate-5-semialdehyde dehydrogenase (EC 1.2.1.41). Genes: proA (DES48_101397, A0A366EJQ4)
  L-glutamate 5-semialdehyde + phosphate + NADP(+) = L-glutamyl 5-phosphate + NADPH + H(+) [RHEA:19541]

Sub-pathway: L-proline from L-glutamate 5-semialdehyde
Step 1 of 1: pyrroline-5-carboxylate reductase (EC 1.5.1.2). Genes: proC (DES48_103289, A0A366EDY5)
  L-proline + NAD(+) = (S)-1-pyrroline-5-carboxylate + NADH + 2 H(+) [RHEA:14105]
  L-proline + NADP(+) = (S)-1-pyrroline-5-carboxylate + NADPH + 2 H(+) [RHEA:14109]
Step 1 of 1: pyrroline-5-carboxylate reductase (EC 1.5.1.2). Genes: proC (DES48_102452, A0A366EGW9)
  L-proline + NADP(+) = (S)-1-pyrroline-5-carboxylate + NADPH + 2 H(+) [RHEA:14109]
  L-proline + NAD(+) = (S)-1-pyrroline-5-carboxylate + NADH + 2 H(+) [RHEA:14105]
